Organism: Methanobrevibacter olleyae. Proteins placed by automatic annotation (unreviewed entries).

Sub-pathway: UDP from UMP (UMPK route)
Step 1 of 1: UMP kinase (EC 2.7.4.22). Genes: pyrH (YLM1_0364, A0A126QYP5)
  UMP + ATP = UDP + ADP [RHEA:24400]

Sub-pathway: CTP from UDP
Step 2 of 2: CTP synthase (glutamine hydrolyzing) (EC 6.3.4.2). Genes: YLM1_0662 (A0A126QZU6)
  UTP + L-glutamine + ATP + H2O = CTP + L-glutamate + ADP + phosphate + 2 H(+) [RHEA:26426]

Pathway: CTP biosynthesis via de novo pathway (pyrimidine metabolism) in Methanobrevibacter olleyae.
